One subsystem of Path2Models BMID000000141635, a genome-scale metabolic model of Strongylocentrotus purpuratus: 1 reaction and 1 gene.
The model assigns no subsystems; reactions are grouped by the KEGG pathway of their KEGG reaction, so a group may be only a fragment of its pathway. Arrows are two-way because the pipeline did not curate directions.

reaction | equation | compartment | EC | gene rule | PMID
farnesyl-diphosphate:farnesyl-diphosphate farnesyltransferase | 2 Farnesyl diphosphate <-> diphosphate(3-) + presqualene diphosphate | intracellular | 2.5.1.-, 2.5.1.103, 2.5.1.21, 2.5.1.96 | fdft1 | -

Subsystem: Carotenoid biosynthesis